MapMan bin: Chromatin organisation > post-translational histone modification > PRC1 bifunctional histone ubiquitination and methylation reader complex
Species: Beta vulgaris subsp. vulgaris
Database: MapMan bin assignment (MapMan store resource 534)
Identifier: 12.3.4
Parent bin: Chromatin organisation > post-translational histone modification
Child terms with annotated genes: Chromatin organisation > post-translational histone modification > PRC1 bifunctional histone ubiquitination and methylation reader complex > core components (7); Chromatin organisation > post-translational histone modification > PRC1 bifunctional histone ubiquitination and methylation reader complex > associated factors (10)

Chromatin organisation > post-translational histone modification > PRC1 bifunctional histone ubiquitination and methylation reader complex > core components (7):
bv1_010330_akxd bv4_082200_aqse bv5_113660_ifwf bv8_182790_cekq bv8_198440_miei bv9_205200_smkq bv1_007260_jpud

Chromatin organisation > post-translational histone modification > PRC1 bifunctional histone ubiquitination and methylation reader complex > associated factors (10):
- bv2_032010_yngr
- bv9_216970_pddk
- bv8_199800_dheu
- bv6_145570_mgtt
- bv7_175800_ycqe
- bv7_170200_zfta
- bv8_185500_kafk
- bv7_157000_dced
- bv_002090_jryj
- bv5_102730_momm
